Trans-zeatin biosynthesis

Organism: Sesamum indicum
Source: Plant Reactome R-SIN-1119413; GO: trans-zeatin biosynthetic process (GO:0033466)

Inferred computationally, by protein orthology, from the curated rice pathway; names of forms and residue numbers follow that pathway's proteins.

Parent pathway: Hormone signaling, transport, and metabolism; Regulation of leaf development

Steps (the source gives no order):

Reaction 1: isopentenyladenosine-5'-monophosphate+H2O->isopentenyladenine+D-ribose-5-phosphate
Inputs: isopentenyladenosine-5'-monophosphate + H2O
Outputs: isopentenyladenine + R5P
Location: cytosol
Catalysed by: CYP735A1
Where:
  isopentenyladenosine-5'-monophosphate = N(6)-(dimethylallyl)adenosine 5'-monophosphate
  isopentenyladenine = N(6)-dimethylallyladenine
  R5P = D-ribofuranose 5-phosphate(2-)

Reaction 2: trans-zeatin riboside monophosphate->trans-zeatin+D-ribose-5-phosphate
Inputs: trans-zeatin riboside monophosphate
Outputs: trans-zeatin + R5P
Location: cytosol
Catalysed by: CYP735A1
Where:
  trans-zeatin riboside monophosphate = 9-ribosyl-trans-zeatin 5'-monophosphate

Members (1): CYP735A1